Organism: Homo sapiens

Components:
ZBTB48 (Zinc finger and BTB domain-containing protein 48, UniProt P10074)
MRPS34 (Small ribosomal subunit protein mS34, UniProt P82930)
MRPS18C (Small ribosomal subunit protein bS18m, UniProt Q9Y3D5)

hu.MAP: huMAP3_01034.1
Evidence: machine learning method evidence used in automatic assertion (ECO:0008004)

Complex: Predicted complex MRPS18C-MRPS34-ZBTB48
Complex Portal accession: CPX-17091